A KEGG organism pathway
Organism: Labeo rohita (rohu) (Eukaryotes > Animals > Fishes > Cypriniformes) (part 2 of 2)
Projected from a reference pathway through KEGG orthologs, so not all of it need apply to this organism.

[Genes]
  uts2r5 (127156973): urotensin-2 receptor [K04241]
  uts2r1 (127174292): urotensin-2 receptor [K04241]
  127174452: urotensin-2 receptor [K04241]
  avp (127169425): vasopressin-neurophysin 2-copeptin [K05242]
  avpr1ab (127163707): arginine vasopressin receptor 1Ab [K04226]
  avpr1aa (127156674): arginine vasopressin receptor 1Aa [K04226]
  avpr2l (127163727): arginine vasopressin receptor 2, like [K04228]
  avpr2aa (127154271): vasopressin V2 receptor [K04228]
  avpr2ab (127155028): vasopressin V2 receptor isoform X1 [K04228]
  avpr2b.1 (127166388): oxytocin receptor [K04228]
  f2 (127168348): prothrombin [K01313; EC 3.4.21.5]
  plg (127182691): plasminogen [K01315; EC 3.4.21.7]
  si:dkey-33m11.7 (127173466): trypsin [K01312; EC 3.4.21.4]
  127153348: trypsin-2 [K01312; EC 3.4.21.4]
  127154813: trypsin I-P1-like [K01312; EC 3.4.21.4]
  zmp:0000001088 (127154955): trypsin [K01312; EC 3.4.21.4]
  si:dkey-33m11.8 (127172944): trypsin-3 [K01312; EC 3.4.21.4]
  127178735: trypsin-3 [K01312; EC 3.4.21.4]
  127157294: trypsin-2-like [K01312; EC 3.4.21.4]
  127157298: trypsin-3 [K01312; EC 3.4.21.4]
  127157299: trypsin [K01312; EC 3.4.21.4]
  127162319: trypsin-3-like [K01312; EC 3.4.21.4]
  zgc:171509 (127180664): trypsin domain-containing protein [K01312; EC 3.4.21.4]
  f2r (127164683): proteinase-activated receptor 1 [K03914]
  127151989: proteinase-activated receptor 1-like isoform X1 [K03914]
  127151993: proteinase-activated receptor 1-like [K03914]
  127151994: proteinase-activated receptor 1-like [K03914]
  127151996: proteinase-activated receptor 1-like isoform X1 [K03914]
  127152188: proteinase-activated receptor 1-like [K03914]
  127152190: proteinase-activated receptor 1-like [K03914]
  127152191: proteinase-activated receptor 1-like [K03914]
  127152192: proteinase-activated receptor 1-like [K03914]
  127152193: proteinase-activated receptor 1-like [K03914]
  f2rl1.1 (127151995): coagulation factor II (thrombin) receptor-like 1, tandem duplicate 1 isoform X1 [K04234]
  f2rl1.2 (127152401): coagulation factor II (thrombin) receptor-like 1, tandem duplicate 2 [K04234]
  f2rl2 (127165209): proteinase-activated receptor 3 [K04235]
  127152661: proteinase-activated receptor 3 [K04235]
  si:ch211-132p1.2 (127176516): proteinase-activated receptor 4 [K04236]
  prlh2 (127155688): prolactin releasing hormone 2 [K05269]
  si:dkey-202l22.3 (127176909): 7 transmembrane receptor domain-containing protein [K04314]
  prlhr2b (127172276): prolactin releasing hormone receptor 2b isoform X1 [K04314]
  prlh2r (127180040): prolactin releasing hormone 2 receptor [K04314]
  prlhr2a (127169312): prolactin releasing hormone receptor 2a [K04314]
  pmch (127163674): pro-MCH isoform X1 [K05229]
  mchr1a (127167278): melanin-concentrating hormone receptor 1 [K04320]
  mchr1b (127160627): melanin-concentrating hormone receptor 1 [K04320]
  mchr2b (127175856): melanin-concentrating hormone receptor 2 [K05054]
  mchr2a (127178728): melanin-concentrating hormone receptor 2 [K05054]
  cga (127180244): LOW QUALITY PROTEIN: glycoprotein hormones alpha chain [K08522]
  fshr (127173902): follicle-stimulating hormone receptor [K04247]
  lhb (127175582): lutropin subunit beta [K08521]
  lhcgr (127175088): lutropin-choriogonadotropic hormone receptor [K04248]
  127154740: thyrotropin subunit beta [K05251]
  tshba (127166581): thyroid stimulating hormone subunit beta a isoform X1 [K05251]
  gpha2 (127168604): glycoprotein hormone alpha-2 [K25483]
  gphb5 (127175567): glycoprotein hormone beta-5 [K25484]
  tshr (127183395): thyrotropin receptor isoform X1 [K04249]
  ptger1b (127156193): prostaglandin E receptor 1b (subtype EP1) [K04258]
  ptger1a (127166941): prostaglandin E receptor 1a (subtype EP1) [K04258]
  ptger1c (127163219): LOW QUALITY PROTEIN: prostaglandin E receptor 1c (subtype EP1) [K04258]
  ptger2a (127179265): prostaglandin E receptor 2a (subtype EP2) [K04259]
  ptger2b (127183269): prostaglandin E receptor 2b subtype EP2 [K04259]
  ptger3 (127167354): prostaglandin E2 receptor EP3 subtype [K04260]
  ptger4c (127153300): prostaglandin E receptor 4 (subtype EP4) c [K04261]
  ptger4a (127169904): prostaglandin E receptor 4 (subtype EP4) a [K04261]
  ptger4b (127165171): prostaglandin E receptor 4 (subtype EP4) b [K04261]
  ptgfr (127172853): prostaglandin F2-alpha receptor [K04262]
  ptgir (127177362): prostacyclin receptor [K04263]
  tbxa2r (127154227): thromboxane A2 receptor isoform X1 [K04264]
  adora1b (127170256): adenosine receptor A1b [K04265]
  127154783: adenosine receptor A1 [K04265]
  adora3a.1 (127166909): adenosine receptor A3 isoform X1 [K04265]
  127166911: adenosine receptor A1 [K04265]
  127166912: adenosine receptor A1 [K04265]
  127173383: adenosine receptor A1 [K04265]
  127159783: adenosine receptor A3-like [K04265]
  adora2ab (127151970): adenosine A2a receptor b [K04266]
  adora2aa (127169547): adenosine A2a receptor a [K04266]
  adora2b (127165640): adenosine receptor A2b [K04267]
  127179826: adenosine receptor A3 [K04268]
  127180943: P2Y purinoceptor 2-like [K04269]
  127180944: P2Y purinoceptor 2-like [K04269]
  127155194: P2Y purinoceptor 1-like [K04270]
  127155195: P2Y purinoceptor 1-like [K04270]
  p2ry1 (127180392): P2Y purinoceptor 1 [K04270]
  p2ry4 (127176333): P2Y purinoceptor 4 [K04271]
  127181182: P2Y purinoceptor 3 [K04272]
  lpar6a (127177660): lysophosphatidic acid receptor 6a [K04273]
  si:dkey-3k24.8 (127168503): lysophosphatidic acid receptor 6 [K04273]
  lpar6b (127152068): lysophosphatidic acid receptor 6 [K04273]
  127152070: lysophosphatidic acid receptor 6-like [K04273]
  p2ry10 (127157952): putative P2Y purinoceptor 10 [K04274]
  127177211: P2Y purinoceptor 14-like [K04299]
  127177212: P2Y purinoceptor 14 [K04299]
  127177215: P2Y purinoceptor 14-like [K04299]
  127177218: P2Y purinoceptor 14 [K04299]
  127177468: P2Y purinoceptor 14 [K04299]
  127177470: P2Y purinoceptor 14 [K04299]
  127177471: P2Y purinoceptor 14 [K04299]
  p2ry8 (127170490): P2Y purinoceptor 8 [K08386]
  p2ry11 (127163586): P2Y purinoceptor 11 [K08387]
  p2ry13 (127176819): P2Y purinoceptor 13 [K08388]
  cnr1 (127161779): cannabinoid receptor 1 [K04277]
  cnr2 (127178625): cannabinoid receptor 2 [K04278]
  ptafr (127180259): LOW QUALITY PROTEIN: platelet-activating factor receptor [K04279]
  gnrh3 (127179946): gonadotropin-releasing hormone 3 [K05252]
  gnrh2 (127152204): progonadoliberin-2 [K05252]
  gnrhr3 (127178189): gonadotropin releasing hormone receptor 3 isoform X1 [K04280]
  gnrhr2 (127167660): gonadotropin releasing hormone receptor 2 isoform X1 [K04280]
  gnrhr4 (127180370): gonadotropin releasing hormone receptor 4 [K04280]
  gnrhr1 (127181436): gonadotropin releasing hormone receptor 1 [K04280]
  trh (127170041): pro-thyrotropin-releasing hormone [K05253]
  127169716: thyrotropin-releasing hormone receptor [K04282]
  trhrb (127182370): thyrotropin-releasing hormone receptor b [K04282]
  trhra (127178703): thyrotropin-releasing hormone receptor [K04282]
  trhr2 (127181237): thyrotropin releasing hormone receptor 2 [K04282]
  mtnr1al (127176246): melatonin receptor type 1A-like [K04285]
  mtnr1ab (127176359): melatonin receptor type 1A-A [K04285]
  mtnr1c (127165060): melatonin receptor type 1C [K04285]
  mtnr1aa (127162715): melatonin receptor type 1A-A [K04285]
  mtnr1ba (127177041): melatonin receptor type 1B-A [K04286]
  mtnr1bb (127172521): melatonin receptor type 1B-B [K04286]
  lpar1 (127172286): lysophosphatidic acid receptor 1 [K04289]
  lpar2b (127163985): lysophosphatidic acid receptor 2b isoform X1 [K04291]
  lpar2a (127163222): lysophosphatidic acid receptor 2a [K04291]
  lpar3 (127153761): lysophosphatidic acid receptor 3 [K04294]
  lpar4 (127159146): lysophosphatidic acid receptor 4 [K04275]
  s1pr1 (127153945): sphingosine 1-phosphate receptor 1 [K04288]
  s1pr2 (127162953): sphingosine 1-phosphate receptor 2 [K04292]
  127152930: sphingosine 1-phosphate receptor 3 [K04290]
  s1pr3a (127153131): sphingosine 1-phosphate receptor 3a [K04290]
  s1pr4 (127153938): sphingosine 1-phosphate receptor 4 [K04293]
  s1pr5b (127166432): sphingosine 1-phosphate receptor 5b [K04295]
  s1pr5a (127163034): sphingosine 1-phosphate receptor 5a [K04295]
  ltb4r (127168727): leukotriene B4 receptor 1 [K04296]
  si:dkey-148a17.6 (127168973): leukotriene B4 receptor 1 [K04296]
  si:dkey-148a17.5 (127168977): leukotriene B4 receptor 1 [K04296]
  127154157: leukotriene B4 receptor 1 [K04297]
  ltb4r2a (127167536): leukotriene B4 receptor 2a [K04297]
  ltb4r2b (127153005): leukotriene B4 receptor 2b [K04297]
  rln1 (127162133): prorelaxin H1 [K22000]
  rln3b (127168976): relaxin-3b [K22000]
  rln3a (127163193): relaxin-3a [K22000]
  insl5a (127166464): insulin-like 5a [K22001]
  rxfp1 (127176529): relaxin receptor 1 isoform X1 [K04306]
  rxfp2l (127165169): relaxin receptor 2 [K04307]
  rxfp2b (127177779): relaxin receptor 2b isoform X1 [K04307]
  rxfp2a (127172182): relaxin receptor 2a isoform X1 [K04307]
  rxfp3.2b (127153234): relaxin family peptide receptor 3.2b [K08397]
  rxfp3.2a (127176497): relaxin-3 receptor 1 [K08397]
  rxfp3.3b (127157135): relaxin-3 receptor 1 [K08397]
  rxfp3.3a1 (127167784): relaxin-3 receptor 1 [K08397]
  rxfp3.3a2 (127168175): relaxin-3 receptor 1 [K08397]
  rxfp3 (127152256): relaxin-3 receptor 1 [K08397]
  rxfp3.3a3 (127181028): relaxin-3 receptor 1 [K08397]
  cysltr3 (127166288): cysteinyl leukotriene receptor 2 [K04322]
  cysltr1 (127159148): cysteinyl leukotriene receptor 1 isoform X1 [K04322]
  cysltr2b (127176832): LOW QUALITY PROTEIN: cysteinyl leukotriene receptor 2 [K04323]
  cysltr2a (127152069): cysteinyl leukotriene receptor 2 [K04323]
  calca (127168283): calcitonin/calcitonin-related polypeptide, alpha isoform X1 [K12332]
  127161966: calcitonin-1 isoform X1 [K12332]
  adma (127168011): adrenomedullin a [K12333]
  adm2a (127164550): protein ADM2a [K25343]
  adm2b (127180989): protein ADM2 [K25343]
  127160782: calcitonin gene-related peptide 2 [K08039]
  calcr (127182305): calcitonin gene-related peptide type 1 receptor [K04576]
  calcrla (127170412): calcitonin gene-related peptide type 1 receptor [K04577]
  calcrlb (127166566): calcitonin gene-related peptide type 1 receptor [K04577]
  calcrl2 (127161936): calcitonin gene-related peptide type 1 receptor isoform X1 [K04577]
  crhb (127155804): corticotropin releasing hormone b [K05256]
  crha (127152408): corticoliberin-1 [K05256]
  ucn1 (127182479): urotensin 1 [K23142]
  ucn3l (127164426): urocortin 3, like [K05257]
  crhr1 (127159097): corticotropin-releasing factor receptor 1 [K04578]
  crhr2 (127153978): corticotropin-releasing factor receptor 2 [K04579]
  gip (127174553): gastric inhibitory polypeptide [K05258]
  gipr (127176987): gastric inhibitory polypeptide receptor isoform X1 [K04580]
  gcgb (127171219): glucagon b [K05259]
  gcgra (127159343): glucagon receptor isoform X1 [K04583]
  gcgrb (127167531): glucagon receptor isoform X1 [K04583]
  127174602: glucagon-like peptide 2 receptor isoform X1 [K04582]
  ghrh (127173187): somatoliberin isoform X1 [K05260]
  ghrhrl (127154265): growth hormone releasing hormone receptor, like isoform X1 [K04584]
  pth1a (127157051): parathyroid hormone 1a [K05261]
  pth1b (127168080): parathyroid hormone 1b [K05261]
  pth2 (127179918): tuberoinfundibular peptide of 39 residues [K23143]
  pth1r (127153954): parathyroid hormone/parathyroid hormone-related peptide receptor [K04585]
  pth3r (127174302): parathyroid hormone 3 receptor [K04585]
  pth2rb (127153328): parathyroid hormone 2 receptor [K04586]
  pth2ra (127170839): parathyroid hormone 2 receptor a [K04586]
  adcyap1b (127153521): adenylate cyclase activating polypeptide 1b isoform X1 [K05262]
  adcyap1a (127167710): adenylate cyclase activating polypeptide 1a isoform X1 [K05262]
  adcyap1r1a (127177800): adenylate cyclase activating polypeptide 1a (pituitary) receptor type I isoform X1 [K04587]
  adcyap1r1b (127166602): pituitary adenylate cyclase-activating polypeptide type I receptor [K04587]
  127171232: secretin receptor [K04588]
  vipb (127173306): vasoactive intestinal peptide b [K05264]
  vip (127175340): VIP peptides [K05264]
  vipr1a (127154561): vasoactive intestinal polypeptide receptor isoform X1 [K04589]
  ghrhra (127177831): growth hormone releasing hormone receptor a [K04589]
  vipr1b (127156117): vasoactive intestinal polypeptide receptor 1b [K04589]
  ghrhrb (127166601): vasoactive intestinal polypeptide receptor 1 isoform X1 [K04589]
  ghrhr2 (127173891): LOW QUALITY PROTEIN: growth hormone releasing hormone receptor 2 [K04589]
  vipr2 (127155620): vasoactive intestinal polypeptide receptor 2 [K04590]
  grm1b (127179873): metabotropic glutamate receptor 1b isoform X1 [K04603]
  grm1a (127182797): metabotropic glutamate receptor 1 isoform X1 [K04603]
  grm2a (127166878): glutamate receptor, metabotropic 2a [K04605]
  grm2b (127173258): glutamate receptor, metabotropic 2b [K04605]
  grm3 (127181110): metabotropic glutamate receptor 3 isoform X1 [K04606]
  grm4 (127166964): metabotropic glutamate receptor 4 isoform X1 [K04607]
  grm5b (127177560): metabotropic glutamate receptor 5b [K04604]
  grm5a (127172077): glutamate receptor, metabotropic 5a [K04604]
  grm6b (127173139): glutamate receptor, metabotropic 6b [K04608]
  grm6a (127169654): glutamate receptor, metabotropic 6a [K04608]
  grm7 (127153510): metabotropic glutamate receptor 7 isoform X1 [K04609]
  grm8a (127163833): glutamate receptor, metabotropic 8a isoform X1 [K04610]
  grm8b (127156775): glutamate receptor, metabotropic 8b [K04610]
  gabbr1b (127181866): gamma-aminobutyric acid type B receptor subunit 1 isoform X1 [K04615]
  gabbr1a (127177139): gamma-aminobutyric acid type B receptor subunit 1 [K04615]
  127178337: gamma-aminobutyric acid type B receptor subunit 2 [K04615]
  gabbr2 (127181674): gamma-aminobutyric acid type B receptor subunit 2 [K04615]
  gpr156 (127170458): probable G-protein coupled receptor 156 [K04617]
  paqr6 (127178298): membrane progestin receptor delta isoform X1 [K26169]
  paqr9 (127168389): membrane progesterone receptor epsilon [K26170]
  grin1b (127164912): glutamate receptor ionotropic, NMDA 1b isoform X1 [K05208]
  grin1a (127152240): glutamate receptor ionotropic, NMDA 1a isoform X1 [K05208]
  grin2ab (127168062): glutamate receptor ionotropic, NMDA 2A isoform X1 [K05209]
  grin2aa (127162848): glutamate receptor ionotropic, NMDA 2A [K05209]
  grin2bb (127164860): LOW QUALITY PROTEIN: glutamate receptor, ionotropic, N-methyl D-aspartate 2B, genome duplicate b [K05210]
  grin2ba (127162857): LOW QUALITY PROTEIN: glutamate receptor ionotropic, NMDA 2B [K05210]
  grin2cb (127173691): glutamate receptor ionotropic, NMDA 2C [K05211]
  grin2ca (127162595): glutamate receptor, ionotropic, N-methyl D-aspartate 2Ca [K05211]
  grin2da (127182030): glutamate receptor ionotropic, NMDA 2D [K05212]
  grin2db (127178622): glutamate receptor ionotropic, NMDA 2D [K05212]
  grin3a (127172005): glutamate receptor ionotropic, NMDA 3A [K05213]
  grin3bb (127173488): glutamate receptor ionotropic, NMDA 3B [K05214]
  grin3ba (127175039): glutamate receptor ionotropic, NMDA 3B [K05214]
  gabra6a (127175858): gamma-aminobutyric acid receptor subunit alpha-6a [K05175]
  gabra4 (127175990): gamma-aminobutyric acid receptor subunit alpha-4 [K05175]
  127175991: gamma-aminobutyric acid receptor subunit alpha-2 [K05175]
  gabra5 (127167476): gamma-aminobutyric acid receptor subunit alpha-5 isoform X1 [K05175]
  gabra1 (127152456): LOW QUALITY PROTEIN: gamma-aminobutyric acid receptor subunit alpha-1 [K05175]
  gabra6b (127152457): gamma-aminobutyric acid receptor subunit alpha-6 [K05175]
  gabra3 (127152495): gamma-aminobutyric acid receptor subunit alpha-3 [K05175]
  gabra2a (127175608): gamma-aminobutyric acid receptor subunit alpha-2 [K05175]
  gabrb2a (127175857): LOW QUALITY PROTEIN: gamma-aminobutyric acid receptor subunit beta-2a [K05181]
  gabrb3 (127167475): gamma-aminobutyric acid receptor subunit beta-3 isoform X1 [K05181]
  127152452: gamma-aminobutyric acid receptor subunit beta-2 isoform X1 [K05181]
  gabrb1 (127175124): gamma-aminobutyric acid receptor subunit beta-1 isoform X1 [K05181]
  gabrd (127169720): gamma-aminobutyric acid receptor subunit delta [K05184]
  127167251: gamma-aminobutyric acid receptor subunit gamma-3 isoform X1 [K05186]
  gabrg2 (127152372): gamma-aminobutyric acid receptor subunit gamma-2 isoform X1 [K05186]
  gabrg1 (127175126): gamma-aminobutyric acid receptor subunit gamma-1 [K05186]
  gabrp (127176306): gamma-aminobutyric acid receptor subunit pi [K05189]
  gabrz (127174411): gamma-aminobutyric acid type A receptor subunit zeta [K05189]
  gabrzb (127175465): gamma-aminobutyric acid receptor subunit pi isoform X1 [K05189]
  127155565: LOW QUALITY PROTEIN: gamma-aminobutyric acid receptor subunit rho-3 [K05190]
  gabrr3a (127172208): gamma-aminobutyric acid receptor subunit rho-3a [K05190]
  127179839: gamma-aminobutyric acid receptor subunit rho-1 [K05190]
  gabrr2a (127180029): gamma-aminobutyric acid receptor subunit rho-2a [K05190]
  gabrr1 (127161766): gamma-aminobutyric acid receptor subunit rho-1 [K05190]
  gabrr2b (127161768): gamma-aminobutyric acid receptor subunit rho-2 [K05190]
  gabrb4 (127152494): gamma-aminobutyric acid receptor subunit beta-4 [K05192]
  lypd6 (127171418): ly6/PLAUR domain-containing protein 6 [K25367]
  lypd6b (127171419): ly6/PLAUR domain-containing protein 6B [K25368]
  chrna1 (127167126): acetylcholine receptor subunit alpha isoform X1 [K04803]
  chrna2a (127179312): neuronal acetylcholine receptor subunit alpha-2a [K04804]
  chrna2b (127183200): neuronal acetylcholine receptor subunit alpha-2 isoform X1 [K04804]
  chrna3 (127181156): neuronal acetylcholine receptor subunit alpha-3 [K04805]
  chrna4b (127172723): neuronal acetylcholine receptor subunit alpha-4b [K04806]
  127167141: neuronal acetylcholine receptor subunit alpha-4 [K04806]
  chrna5 (127180520): neuronal acetylcholine receptor subunit alpha-5 isoform X1 [K04807]
  chrna6 (127165858): neuronal acetylcholine receptor subunit alpha-6 isoform X1 [K04808]
  chrna11 (127181987): cholinergic receptor, nicotinic, alpha 11 [K04809]
  chrna8 (127166191): neuronal acetylcholine receptor subunit alpha-7 [K04809]
  127156314: neuronal acetylcholine receptor subunit alpha-7 isoform X1 [K04809]
  chrna7a (127167709): neuronal acetylcholine receptor subunit alpha-7a isoform X1 [K04809]
  127176355: neuronal acetylcholine receptor subunit alpha-9-II [K04810]
  chrna9a (127168905): neuronal acetylcholine receptor subunit alpha-9 [K04810]
  chrna10a (127177382): neuronal acetylcholine receptor subunit alpha-10a [K04811]
  127152748: LOW QUALITY PROTEIN: neuronal acetylcholine receptor subunit alpha-10 [K04811]
  chrnb1 (127168984): acetylcholine receptor subunit beta [K04812]
  chrnb1l (127168985): cholinergic receptor, nicotinic, beta 1 (muscle) like [K04812]
  chrnb5a (127164473): neuronal acetylcholine receptor subunit beta-2 [K04813]
  chrnb5b (127176580): neuronal acetylcholine receptor subunit beta-2 [K04813]
  chrnb2 (127177962): neuronal acetylcholine receptor subunit beta-2 [K04813]
  chrnb3b (127176582): neuronal acetylcholine receptor subunit beta-3b [K04814]
  chrnb3a (127165885): neuronal acetylcholine receptor subunit beta-3a [K04814]
  chrnb4 (127181155): neuronal acetylcholine receptor subunit beta-4 [K04815]
  chrnd (127155662): acetylcholine receptor subunit delta [K04816]
  chrne (127165991): acetylcholine receptor subunit epsilon [K04817]
  chrng (127181908): acetylcholine receptor subunit gamma [K04818]
  p2rx1 (127165608): P2X purinoceptor 1 isoform X1 [K05215]
  p2rx2 (127165733): P2X purinoceptor 2 [K05216]
  p2rx3b (127167086): LOW QUALITY PROTEIN: P2X purinoceptor 3b [K05217]
  p2rx3a (127159378): P2X purinoceptor 3a [K05217]
  p2rx4b (127169937): P2X purinoceptor 4b [K05218]
  127164209: P2X purinoceptor 4 [K05218]
  127164312: P2X purinoceptor 4-like [K05218]
  p2rx4a (127152141): P2X purinoceptor 4a [K05218]
  p2rx5 (127164857): P2X purinoceptor 5 [K05219]
  p2rx8 (127177525): purinergic receptor P2X, ligand-gated ion channel, 8 [K05219]
  p2rx7 (127169935): P2X purinoceptor 7 isoform X1 [K05220]
  gria1a (127176032): glutamate receptor 1a isoform X1 [K05197]
  gria1b (127152383): glutamate receptor 1b isoform X1 [K05197]
  gria2b (127175987): glutamate receptor 2b isoform X1 [K05198]
  gria2a (127164679): glutamate receptor 2a isoform X1 [K05198]
  gria3b (127176166): glutamate receptor 3b isoform X1 [K05199]
  gria3a (127165414): glutamate receptor 3a isoform X1 [K05199]
  gria4a (127177727): glutamate receptor 4a isoform X1 [K05200]
  gria4b (127153022): glutamate receptor 4b isoform X1 [K05200]
  grik1b (127177026): glutamate receptor ionotropic, kainate 1 isoform X1 [K05201]
  grik1a (127172546): glutamate receptor ionotropic, kainate 1 isoform X1 [K05201]
  127164066: glutamate receptor ionotropic, kainate 2 [K05202]
  grik2 (127177876): LOW QUALITY PROTEIN: glutamate receptor ionotropic, kainate 2 [K05202]
  grik3 (127178450): glutamate receptor ionotropic, kainate 3 isoform X1 [K05203]
  grik4 (127177133): glutamate receptor ionotropic, kainate 4 [K05204]
  127182148: glutamate receptor ionotropic, kainate 5 isoform X1 [K05205]
  grik5 (127178210): glutamate receptor ionotropic, kainate 5 isoform X1 [K05205]
  grid1a (127179597): glutamate receptor ionotropic, delta-1 isoform X1 [K05206]
  grid1b (127174129): LOW QUALITY PROTEIN: glutamate receptor ionotropic, delta-1 [K05206]
  grid2 (127169755): glutamate receptor ionotropic, delta-2 isoform X1 [K05207]
  glra1 (127176313): LOW QUALITY PROTEIN: glycine receptor subunit alphaZ1 [K05193]
  glra2 (127170434): glycine receptor subunit alpha-2 [K05194]
  glra3 (127163074): glycine receptor subunit alpha-3 isoform X1 [K05195]
  glrbb (127176373): glycine receptor, beta b [K05196]
  glrba (127162804): glycine receptor, beta a [K05196]
  trpv1 (127166123): LOW QUALITY PROTEIN: transient receptor potential cation channel subfamily V member 1 [K05222]
  tspo (127167188): translocator protein [K05770]
  nr3c1 (127176453): glucocorticoid receptor [K05771]
  127152899: glucocorticoid receptor isoform X1 [K05771]
  gh1 (127163047): somatotropin [K05438]
  smtla (127181149): somatolactin alpha [K05438]
  127171041: growth hormone receptor isoform X1 [K05080]
  127166237: growth hormone receptor isoform X1 [K05080]
  ghra (127169649): growth hormone receptor a [K05080]
  thraa (127158143): thyroid hormone receptor alpha-A isoform X1 [K05547]
  thrab (127174240): thyroid hormone receptor alpha isoform X1 [K05547]
  thrb (127182186): thyroid hormone receptor beta isoform X1 [K08362]
  lepb (127163811): leptin b isoform X1 [K05424]
  lepa (127181000): leptin a [K05424]
  lepr (127166358): LOW QUALITY PROTEIN: leptin receptor [K05062]
  prl2 (127164406): prolactin 2 [K05439]
  prlra (127152492): prolactin receptor a [K05081]
  pgrmc2 (127179852): membrane-associated progesterone receptor component 2 [K17278]
  pgrmc1 (127152978): membrane-associated progesterone receptor component 1 [K17278]
  tmem97 (127177694): sigma intracellular receptor 2 [K26171]

[Compounds on the reference map, across all species]
ATP; ADP; UDP; L-Glutamate; Glycine; L-Aspartate; UTP; beta-Alanine; Adenosine; Taurine; 4-Aminobutanoate; Histamine; Tryptamine; Progesterone; Tyramine; L-Cysteate; L-Noradrenaline; Prostaglandin E2; Prostaglandin F2alpha; 1-Acyl-sn-glycerol 3-phosphate; Prostaglandin D2; Cortisol; Serotonin; L-Adrenaline; Sphinganine 1-phosphate; Prostaglandin I2; Morphine; Melatonin; Thyroxine; Acetylcholine; Leukotriene B4; Leukotriene C4; Thromboxane A2; Triiodothyronine; Dopamine; Octopamine; 2-Acetyl-1-alkyl-sn-glycero-3-phosphocholine; Porphyrin; Leukotriene D4; Leukotriene E4; Sphingosine 1-phosphate; Lipoxin A4; Calcitonin; Anandamide; N-Acetylaspartylglutamate; N-Arachidonyldopamine; N-Oleoyldopamine; 2-Arachidonoylglycerol; Endomorphin-1; Endomorphin-2; Bombesin; L-Homocysteic acid; Palmitoylethanolamide

Name of this pathway: Neuroactive ligand-receptor interaction - Labeo rohita (rohu)
KEGG pathway lroh04080
